# Lysosome - Lacticaseibacillus zeae
KEGG pathway lze04142
Organism: Lacticaseibacillus zeae (Prokaryotes > Bacteria > Bacilli > Lacticaseibacillus)
Derived from the reference map by orthology, which does not show that the pathway is active here.
Class: Cellular Processes > Transport and catabolism

## Genes
- uidA (KG087_00160): beta-glucuronidase [K01195; EC 3.2.1.31]
- KG087_01430: family 20 glycosylhydrolase [K12373; EC 3.2.1.52]
